Biotin biosynthesis in Paenibacillus lutrae

Class: Cofactor biosynthesis. Proteins placed by automatic annotation (unreviewed entries).

Sub-pathway: 7,8-diaminononanoate from 8-amino-7-oxononanoate (SAM route)
Step 1 of 1: adenosylmethionine--8-amino-7-oxononanoate transaminase (EC 2.6.1.62). Genes: bioA (EDM21_02335, A0A7X3FET4)
  (8S)-8-amino-7-oxononanoate + S-adenosyl-L-methionine = S-adenosyl-4-methylsulfanyl-2-oxobutanoate + (7R,8S)-7,8-diammoniononanoate [RHEA:16861]

Sub-pathway: biotin from 7,8-diaminononanoate
Step 1 of 2: dethiobiotin synthase (EC 6.3.3.3). Genes: bioD (EDM21_02330, A0A7X3FF62)
  (7R,8S)-7,8-diammoniononanoate + CO2 + ATP = (4R,5S)-dethiobiotin + ADP + phosphate + 3 H(+) [RHEA:15805]
  (7R,8S)-8-amino-7-(carboxyamino)nonanoate + ATP = (4R,5S)-dethiobiotin + ADP + phosphate + H(+) [RHEA:63684]
Step 2 of 2: biotin synthase (EC 2.8.1.6). Genes: bioB (EDM21_09450, A0A7X3JZ31)
  (4R,5S)-dethiobiotin + (sulfur carrier)-SH + 2 reduced [2Fe-2S]-[ferredoxin] + 2 S-adenosyl-L-methionine = (sulfur carrier)-H + biotin + 2 5'-deoxyadenosine + 2 L-methionine + 2 oxidized [2Fe-2S]-[ferredoxin] [RHEA:22060]

Not placed at a step:
Member: malonyl-[acyl-carrier protein] O-methyltransferase (EC 2.1.1.197). Genes: bioC (EDM21_02315, A0A7X3FEU0)
  malonyl-[ACP] + S-adenosyl-L-methionine = malonyl-[ACP] methyl ester + S-adenosyl-L-homocysteine [RHEA:17105]
Member: 8-amino-7-oxononanoate synthase (EC 2.3.1.47). Genes: bioF (EDM21_02325, A0A7X3FEY5)
  6-carboxyhexanoyl-[ACP] + L-alanine + H(+) = (8S)-8-amino-7-oxononanoate + holo-[ACP] + CO2 [RHEA:42288]
